Sucrose biosynthesis in Oryza barthii

Class: Glycan biosynthesis. Proteins placed by automatic annotation (unreviewed entries).

Sub-pathway: sucrose from D-fructose 6-phosphate and UDP-alpha-D-glucose
Step 1 of 2: sucrose-phosphate synthase (EC 2.4.1.14). Genes: OBART01G41950 (A0A0D3EXX4), OBART06G22560 (A0A0D3GJ66), OBART08G09860 (A0A0D3GYQ2), OBART11G07700 (A0A0D3HJX9)
  beta-D-fructose 6-phosphate + UDP-alpha-D-glucose = sucrose 6(F)-phosphate + UDP + H(+) [RHEA:22172]
Step 2 of 2: sucrose-phosphate phosphatase (EC 3.1.3.24). Genes: OBART01G15940 (A0A0D3ENY3), OBART02G03480 (A0A0D3F0K8), OBART05G03040 (A0A0D3G352)
  sucrose 6(F)-phosphate + H2O = sucrose + phosphate [RHEA:19289]
